Protein translocation > nucleus > nuclear pore complex (NPC)
Solanum lycopersicum, MapMan bin assignment (MapMan store resource 539)

Identifier: 23.5.1
Parent bin: Protein translocation > nucleus
Child terms with annotated genes: Protein translocation > nucleus > nuclear pore complex (NPC) > outer ring (12); Protein translocation > nucleus > nuclear pore complex (NPC) > inner ring (4); Protein translocation > nucleus > nuclear pore complex (NPC) > linker subcomplex (5); Protein translocation > nucleus > nuclear pore complex (NPC) > transmembrane ring (2); Protein translocation > nucleus > nuclear pore complex (NPC) > nuclear basket (5); Protein translocation > nucleus > nuclear pore complex (NPC) > central subcomplex (7); Protein translocation > nucleus > nuclear pore complex (NPC) > cytoplasmic filaments (4)

Protein translocation > nucleus > nuclear pore complex (NPC) > outer ring (12):
- Solyc01g102540
- LOC100736471 (ubiquitin-protein ligase-like protein)
- Solyc03g117120
- LOC112940596 (aladin-like)
- Solyc08g016808
- LOC101260210 (nuclear pore complex protein NUP107)
- Solyc08g036600
- LOC101253396 (nuclear pore complex protein NUP133)
- LOC101252300 (nuclear pore complex protein NUP43)
- LOC101247869 (protein RAE1)
- LOC101261437 (protein SEH1)
- LOC101253512 (nuclear pore complex protein NUP85)

Protein translocation > nucleus > nuclear pore complex (NPC) > inner ring (4):
- LOC101246938 (nuclear pore complex protein NUP155)
- LOC101260798 (nuclear pore complex protein NUP205)
- Solyc04g054170
- Solyc11g039880

Protein translocation > nucleus > nuclear pore complex (NPC) > linker subcomplex (5):
- Solyc11g020180
- Solyc11g008110
- LOC101262406 (nuclear pore complex protein NUP93A)
- Solyc11g008120
- Solyc11g020190

Protein translocation > nucleus > nuclear pore complex (NPC) > transmembrane ring (2):
LOC101260108, LOC101265714

Protein translocation > nucleus > nuclear pore complex (NPC) > nuclear basket (5):
LOC101267283, LOC101246934, Solyc05g055110, LOC101248860, Solyc06g053570

Protein translocation > nucleus > nuclear pore complex (NPC) > central subcomplex (7):
- Solyc03g120880
- LOC101253565 (nuclear pore complex protein NUP54)
- Solyc02g093330
- LOC101245750 (nuclear pore complex protein NUP98A)
- LOC101255050 (nuclear pore complex protein NUP58)
- LOC101264859 (nucleoporin-like protein)
- LOC104644288 (nuclear pore complex protein NUP98A-like)

Protein translocation > nucleus > nuclear pore complex (NPC) > cytoplasmic filaments (4):
LOC101255767, Solyc02g032380, Solyc02g032450, Solyc02g032480
